Galactose metabolism in Penicillium flavigenum

Class: Carbohydrate metabolism. Proteins placed by automatic annotation (unreviewed entries).

Member: UDP-glucose--hexose-1-phosphate uridylyltransferase (EC 2.7.7.12). Genes: PENFLA_c061G07840 (A0A1V6SFX3)
  alpha-D-galactose 1-phosphate + UDP-alpha-D-glucose = alpha-D-glucose 1-phosphate + UDP-alpha-D-galactose [RHEA:13989]
